# 676773134 targets

Organism: Sisymbrium irio
Source: PlantRegMap
Method: promoter motif matches that lie in conserved elements or pass the FunTFBS conservation filter

Targets with a functional binding site (FunTFBS) (41):
676781678, 676708922, 676724890, 676737748, 676714084, 676756166, 676753178, 676725462, 676748930, 676786068, 676710734, 676789178, 676730302, 676792398, 676783270, 676736548, 676741650, 676749142, 676772350, 676776130, 676762020, 676785126, 676758304, 676766768, 676723350,
676723544, 676716504, 676711734, 676751256, 676784404, 676758302, 676720662, 676737750, 676731752, 676714736, 676785246, 676785244, 676753284, 676781676, 676746158, 676775832

Targets with a motif in a conserved element (132):
676756888, 676739372, 676765090, 676733906, 676778004, 676782708, 676788080, 676721414, 676741718, 676731306, 676788136, 676743672, 676741656, 676756184, 676709766, 676766208, 676720714, 676731052, 676713054, 676751464, 676788904, 676754878, 676732346, 676723052, 676782564,
676737140, 676757628, 676758560, 676782178, 676787980, 676773072, 676788048, 676716062, 676760932, 676737660, 676757428, 676791454, 676737816, 676762596, 676743944, 676758466, 676753308, 676745738, 676749218, 676732350, 676747210, 676737250, 676750544, 676715524, 676737450,
676739496, 676735570, 676755192, 676765644, 676714470, 676743576, 676745690, 676716644, 676709538, 676776584, 676729322, 676781354, 676757324, 676760004, 676709854, 676747192, 676782180, 676719174, 676743502, 676724268, 676751676, 676762074, 676710762, 676725622, 676777696,
676741104, 676762322, 676742382, 676781400, 676746598, 676730480, 676773762, 676753310, 676714700, 676732776, 676739188, 676747040, 676717816, 676733802, 676726878, 676784452, 676772304, 676779122, 676781646, 676723674, 676721264, 676782004, 676728398, 676773480, 676753576,
676792530, 676780342, 676784450, 676721224, 676738694, 676727530, 676721880, 676747022, 676768626, 676709384, 676724176, 676708768, 676750556, 676779358, 676713142, 676731054, 676733096, 676747044, 676759168, 676776902, 676745656, 676743674, 676777002, 676748248, 676782712,
676742314, 676742788, 676715914, 676752330, 676708754, 676739374, 676720778
